NAD(+) biosynthesis in Candidatus Liberibacter americanus str. Sao Paulo

Class: Cofactor biosynthesis. Proteins placed by automatic annotation (unreviewed entries).

Sub-pathway: nicotinate D-ribonucleotide from nicotinate
Step 1 of 1: nicotinate phosphoribosyltransferase (EC 6.3.4.21). Genes: pncB (lam_082, U6B3G6)
  5-phospho-alpha-D-ribose 1-diphosphate + nicotinate + ATP + H2O = nicotinate beta-D-ribonucleotide + ADP + phosphate + diphosphate [RHEA:36163]

Sub-pathway: deamido-NAD(+) from nicotinate D-ribonucleotide
Step 1 of 1: nicotinate-nucleotide adenylyltransferase (EC 2.7.7.18). Genes: nadD (lam_017, U6B441)
  nicotinate beta-D-ribonucleotide + ATP + H(+) = deamido-NAD(+) + diphosphate [RHEA:22860]

Sub-pathway: NAD(+) from deamido-NAD(+) (L-Gln route)
Step 1 of 1: NAD(+) synthase (glutamine-hydrolyzing) (EC 6.3.5.1). Genes: nadE (lam_602, U6B4F3)
  deamido-NAD(+) + L-glutamine + ATP + H2O = L-glutamate + AMP + diphosphate + NAD(+) + H(+) [RHEA:24384]
